L-proline degradation into L-glutamate in Smittium culicis

Class: Amino-acid degradation. Proteins placed by automatic annotation (unreviewed entries).

Sub-pathway: L-glutamate from L-proline
Step 2 of 2: L-glutamate gamma-semialdehyde dehydrogenase (EC 1.2.1.88). Genes: AYI69_g11446 (A0A1R1WYM2), AYI70_g1493 (A0A1R1YCP9)
  L-glutamate 5-semialdehyde + NAD(+) + H2O = L-glutamate + NADH + 2 H(+) [RHEA:30235]
